Carbohydrate-active enzymes of one genome, by CAZy family (locus or protein name [GenBank protein]).
Glycoside Hydrolases (GH) in 37 proteins; GlycosylTransferases (GT) in 31 proteins; Carbohydrate Esterases (CE) in 2 proteins; Auxiliary Activitys (AA) in 2 proteins; Carbohydrate-Binding Modules (CBM) in 23 proteins

GH2 (1): ACH784_14075 [XKE34280.1]
GH3 (2): ACH784_06290 [XKE36065.1]; ACH784_19855 (fragment) [XKE37492.1]
GH13 (4): ACH784_20305 [XKE36776.1]; ACH784_05635 [XKE35939.1]; ACH784_20300 [XKE36775.1]; ACH784_05765 (GtfA) [XKE35965.1]
GH16 (1): ACH784_06275 [XKE36062.1]
GH18+CBM5 (1): ACH784_14320 [XKE34325.1]
GH18+CBM5+CBM5 (1): ACH784_17725 [XKE37091.1]
GH20 (2): ACH784_21785 [XKE37065.1]; ACH784_02070 [XKE35311.1]
GH23 (3): ACH784_11245 [XKE33763.1]; ACH784_00055 [XKE34951.1]; ACH784_13750 (MltF) [XKE34225.1]
GH23+CBM50+CBM50 (2): ACH784_14960 [XKE34446.1]; ACH784_17365 [XKE34889.1]
GH23+CBM50+CBM50+CBM50 (1): ACH784_13135 [XKE34108.1]
GH31 (1): ACH784_20295 [XKE36774.1]
GH37 (1): ACH784_20270 (TreF) [XKE36769.1]
GH63 (1): ACH784_14080 (YgjK) [XKE34281.1]
GH73 (1): ACH784_12990 (FlgJ) [XKE34086.1]
GH77 (1): ACH784_19250 (MalQ) [XKE37383.1]
GH92 (2): ACH784_21815 [XKE37070.1]; ACH784_21820 [XKE37071.1]
GH103 (1): ACH784_19465 [XKE37426.1]
GH109 (1): ACH784_15500 [XKE34540.1]
GH171 (1): ACH784_19990 [XKE36715.1]
GHnc (3): ACH784_04340 [XKE36581.1]; ACH784_17500 [XKE34914.1]; ACH784_09935 [XKE33522.1]
GT1 (1): ACH784_01300 [XKE35169.1]
GT2 (4): ACH784_02380 [XKE35369.1]; ACH784_08650 [XKE36510.1]; ACH784_08610 [XKE36502.1]; ACH784_21480 [XKE37007.1]
GT4 (7): ACH784_08615 [XKE36503.1]; ACH784_02385 [XKE35370.1]; ACH784_08635 [XKE36507.1]; ACH784_08645 [XKE36509.1]; ACH784_02275 [XKE35348.1]; ACH784_02365 [XKE35366.1]; ACH784_08530 [XKE36486.1]
GT5 (1): ACH784_19275 [XKE37388.1]
GT9 (2): ACH784_15715 [XKE34580.1]; ACH784_14015 [XKE34268.1]
GT19 (1): ACH784_05495 (LpxB) [XKE35913.1]
GT25 (2): ACH784_15720 (fragment) [XKE34581.1]; ACH784_15725 (fragment) [XKE34582.1]
GT26 (1): ACH784_02300 [XKE35353.1]
GT28 (1): ACH784_02015 (MurG) [XKE36566.1]
GT30 (1): ACH784_14040 (WaaA) [XKE34273.1]
GT35 (1): ACH784_19265 [XKE37386.1]
GT51 (2): ACH784_03170 (MrcB) [XKE35513.1]; ACH784_01360 [XKE35181.1]
GT113 (1): ACH784_00690 [XKE35061.1]
GT119 (2): ACH784_03575 (RodA) [XKE35592.1]; ACH784_02010 (FtsW) [XKE36565.1]
GT122 (1): ACH784_02375 [XKE35368.1]
GTnc (3): ACH784_18620 [XKE37263.1]; ACH784_02370 (fragment) [XKE35367.1]; ACH784_12870 (PseG) [XKE34062.1]
CE9 (1): ACH784_10505 (NagA) [XKE33629.1]
CE11 (1): ACH784_02045 (LpxC) [XKE35306.1]
AA10+CBM5 (1): ACH784_17720 [XKE37090.1]
AA10+CBM73 (1): ACH784_20700 (GbpA) [XKE36855.1]
CBM5 (2): ACH784_11710 [XKE33851.1]; ACH784_00640 [XKE35051.1]
CBM5+GH18+CBM5 (1): ACH784_17715 [XKE37089.1]
CBM5+GH19 (1): ACH784_20670 [XKE36849.1]
CBM6 (1): ACH784_13590 [XKE34194.1]
CBM32 (2): ACH784_21740 [XKE37056.1]; ACH784_21805 [XKE37068.1]
CBM32+CBM32 (1): ACH784_21750 [XKE37058.1]
CBM48+GH13 (3): ACH784_19255 (GlgB) [XKE37384.1]; ACH784_20745 (PulA) [XKE36864.1]; ACH784_19260 (GlgX) [XKE37385.1]
CBM50 (3): ACH784_15370 [XKE34524.1]; ACH784_00100 [XKE34960.1]; ACH784_02690 [XKE35427.1]
CBM57+GH16 (1): ACH784_02565 [XKE35403.1]
CBM73 (1): ACH784_17000 [XKE34819.1]

Name of this entry: Pseudoalteromonas phenolica a1.